D-alanine biosynthesis in Flavobacterium bizetiae

Class: Amino-acid biosynthesis. Proteins placed by automatic annotation (unreviewed entries).

Sub-pathway: D-alanine from L-alanine
Step 1 of 1: alanine racemase (EC 5.1.1.1). Genes: FLA105534_00827 (A0A6J4G9A5)
  L-alanine = D-alanine [RHEA:20249]
